AGORA2 Klebsiella variicola KV321 ZB100000: Respiration
Organism: Klebsiella variicola KV321 ZB100000
24 reactions and 13 genes.
Reactions are grouped by the subsystem they have in other AGORA2 strains.

- ADP [cytoplasm] + 4 H+ [periplasm] + phosphate [cytoplasm] -> ATP [cytoplasm] + H2O [cytoplasm] + 3 H+ [cytoplasm]. ATP synthase (four protons for one ATP), periplasmatic, no gene assigned.
- 2 H+ [cytoplasm] + 0.5 O2 [cytoplasm] + Ubiquinol-8 [cytoplasm] -> H2O [cytoplasm] + 2 H+ [periplasm] + Ubiquinone-8 [cytoplasm]. cytochrome oxidase bd (ubiquinol-8: 2 protons), periplasmatic, no gene assigned.
- Formate [cytoplasm] + 3 H+ [cytoplasm] + Ubiquinone-8 [cytoplasm] -> CO2 [cytoplasm] + 2 H+ [periplasm] + Ubiquinol-8 [cytoplasm]. formate dehydrogenase (quinone-8: 2 protons), periplasmatic, no gene assigned.
- Reduced FMN + Isethionic acid + O2 -> FMN + glycolaldehyde + H2O + H+ + Sulfite in the cytoplasm. FMNH2-dependent monooxygenase (EC 1.14.14.5), encoded by A4A81_RS10215 or A4A81_RS04955 or A4A81_RS21460.
- Reduced FMN + methanesulfonate + O2 -> formaldehyde + FMN + H2O + H+ + Sulfite in the cytoplasm. FMNH2-dependent monooxygenase (methanesulfonate) (EC 1.14.14.34, 1.14.14.5, 1.14.14.), encoded by A4A81_RS21460 or A4A81_RS10215 or A4A81_RS04955.
- ethanesulfonate + Reduced FMN + O2 -> Acetaldehyde + FMN + H2O + H+ + Sulfite in the cytoplasm. FMNH2-dependent monooxygenase (ethanesulfonate), encoded by A4A81_RS21460 or A4A81_RS04955 or A4A81_RS10215.
- butanesulfonate + Reduced FMN + O2 -> Butanal + FMN + H2O + H+ + Sulfite in the cytoplasm. FMNH2-dependent monooxygenase (butanesulfonate) (EC 1.14.14.5), encoded by A4A81_RS21460 or A4A81_RS10215 or A4A81_RS04955.
- Reduced FMN + hexanesulfonate + O2 -> FMN + H2O + H+ + hexanal + Sulfite in the cytoplasm. FMN-dependent monooxygenase (hexanesulfonate), encoded by A4A81_RS10215 or A4A81_RS04955 or A4A81_RS21460.
- Reduced FMN + O2 + sulfoacetate -> FMN + glyoxylate + H2O + H+ + Sulfite in the cytoplasm. FMNH2-dependent monooxygenase (sulfoacetate), encoded by A4A81_RS21460 or A4A81_RS04955 or A4A81_RS10215.
- Reduced ferredoxin + NADP+ -> Oxidized ferredoxin + H+ + NADPH in the cytoplasm. frdo (EC 1.18.1.2), encoded by A4A81_RS12580.
- Hydrogen [cytoplasm] + 2 H+ [cytoplasm] + Ubiquinone-8 [cytoplasm] -> 2 H+ [periplasm] + Ubiquinol-8 [cytoplasm]. hydrogenase (ubiquinone-8: 2 protons), periplasmatic, no gene assigned.
- H+ + NADH + Ubiquinone-8 -> NAD+ + Ubiquinol-8 in the cytoplasm. NADH dehydrogenase (ubiquinone-8 ) (EC 1.6.5.3), encoded by A4A81_RS25755.
- 4.5 H+ [cytoplasm] + NADH [cytoplasm] + Ubiquinone-8 [cytoplasm] -> 3.5 H+ [periplasm] + NAD+ [cytoplasm] + Ubiquinol-8 [cytoplasm]. NADH dehydrogenase (ubiquinone-8 & 3.5 protons), periplasmatic, no gene assigned.
- 2 H+ [cytoplasm] + Nitrate [cytoplasm] + Ubiquinol-8 [cytoplasm] -> H2O [cytoplasm] + 2 H+ [periplasm] + Nitrite [cytoplasm] + Ubiquinone-8 [cytoplasm]. Nitrate reductase (Ubiquinol-8), periplasmatic, no gene assigned.
- 5 H+ + 3 NADH + Nitrite -> 2 H2O + 3 NAD+ + Ammonium in the cytoplasm. nitrite Reductase (NADH) (EC 1.7.1.15), encoded by A4A81_RS13855 and A4A81_RS09645 and (A4A81_RS13860 or A4A81_RS09640).
- 5 H+ + 3 NADPH + Nitrite -> 2 H2O + 3 NADP+ + Ammonium in the cytoplasm. Nitrite reductase (NADP) (EC 1.7.1.4), encoded by A4A81_RS09640 or A4A81_RS13860 or A4A81_RS13855.
- 2 H+ [cytoplasm] + Menaquinol 8 [cytoplasm] + 0.5 O2 [cytoplasm] -> H2O [cytoplasm] + 2 H+ [periplasm] + Menaquinone 8 [cytoplasm]. cytochrome oxidase bd (menaquinol-8: 2 protons), periplasmatic, no gene assigned.
- H+ + Menaquinone 8 + NADH -> Menaquinol 8 + NAD+ in the cytoplasm. NADH dehydrogenase (menaquinone-8 & 0 protons) (EC 1.6.5.3), encoded by A4A81_RS25755.
- Dimethyl sulfoxide + Menaquinol 8 -> Dimethyl sulfide + H2O + Menaquinone 8 in the cytoplasm. Dimethyl sulfoxide reductase (Menaquinol 8) (EC 1.8.5.3), encoded by A4A81_RS21255 and (A4A81_RS21265 or A4A81_RS27890) and A4A81_RS02980.
- 2 H+ [cytoplasm] + Menaquinol 8 [cytoplasm] + Nitrate [cytoplasm] -> H2O [cytoplasm] + 2 H+ [periplasm] + Menaquinone 8 [cytoplasm] + Nitrite [cytoplasm]. Nitrate reductase (Menaquinol-8), periplasmatic, no gene assigned.
- H+ + Menaquinol 8 + Trimethylamine N-oxide -> H2O + Menaquinone 8 + trimethylamine in the cytoplasm. Trimethylamine N-oxide reductase (menaquinol 8) (EC 1.6.6.9), encoded by (A4A81_RS27890 or A4A81_RS21265) and A4A81_RS02980 and A4A81_RS21255.
- 2-Demethylmenaquinol 8 + Dimethyl sulfoxide -> 2-Demethylmenaquinone 8 + Dimethyl sulfide + H2O in the cytoplasm. Dimethyl sulfoxide reductase (Demethylmenaquinol 8) (EC 1.8.5.3), encoded by A4A81_RS21255 and (A4A81_RS27890 or A4A81_RS21265) and A4A81_RS02980.
- 2-Demethylmenaquinone 8 + H+ + NADH -> 2-Demethylmenaquinol 8 + NAD+ in the cytoplasm. NADH dehydrogenase (demethylmenaquinone-8 & 0 protons) (EC 1.6.5.3), encoded by A4A81_RS25755.
- 2-Demethylmenaquinol 8 + H+ + Trimethylamine N-oxide -> 2-Demethylmenaquinone 8 + H2O + trimethylamine in the cytoplasm. Trimethylamine N-oxide reductase (demethylmenaquinol 8) (EC 1.6.6.9), encoded by (A4A81_RS21265 or A4A81_RS27890) and A4A81_RS02980 and A4A81_RS21255.